7-cyano-7-deazaguanine biosynthesis in Aquirufa antheringensis

Class: Purine metabolism. Proteins placed by automatic annotation (unreviewed entries).

Member: 6-carboxytetrahydropterin synthase (EC 4.1.2.50). Genes: EWU20_08080 (A0A4Q9BB27), EWU20_07270 (A0A4Q9BDI3)
  7,8-dihydroneopterin 3'-triphosphate + H2O = 6-carboxy-5,6,7,8-tetrahydropterin + triphosphate + acetaldehyde + 2 H(+) [RHEA:27966]
Member: 7-carboxy-7-deazaguanine synthase (EC 4.3.99.3). Genes: queE (EWU20_06340, A0A4Q9BA73)
  6-carboxy-5,6,7,8-tetrahydropterin + H(+) = 7-carboxy-7-carbaguanine + NH4(+) [RHEA:27974]
